Arginine and proline metabolism in Actinomyces odontolyticus ATCC 17982
Subsystem of AGORA2 Actinomyces odontolyticus ATCC 17982, a genome-scale metabolic model of Actinomyces odontolyticus ATCC 17982, version 2.01. It holds 7 reactions and 5 genes.

1. L-Erythro-4-Hydroxyglutamate:2-Oxoglutarate Aminotransferase (EHGLAT), EC 2.6.1.1
   2-Oxoglutarate + erythro-4-hydroxy-L-glutamate(1-) → 4-hydroxy-2-oxoglutarate(2-) + L-glutamate  (cytosol)
   Genes: 411466.7.peg.1065
   MetaNetX MNXR33771

2. glutamate 5-kinase (GLU5K), EC 2.7.2.11
   ATP + L-glutamate → ADP + L-Glutamate 5-phosphate  (cytosol)
   Genes: 411466.7.1373.peg
   MetaNetX MNXR32778

3. methylthioadenosine nucleosidase (MTAN), EC 3.2.2.16
   5-Methylthioadenosine + H2O → 5-Methylthio-D-ribose + Adenine  (cytosol)
   Genes: 411466.7.peg.791
   MetaNetX MNXR3638

4. L-ProlineNADP+ 5-oxidoreductase (P5CRyr), EC 1.5.1.2
   NADP+ + L-proline ⇌ 1-Pyrroline-5-carboxylate + 2 H+ + NADPH  (cytosol)
   Genes: 411466.7.peg.1681
   MetaNetX MNXR7299

5. L-ProlineNAD+ 5-Oxidoreductase (PRO1x), EC 1.5.1.2, 1.5.99.8
   NAD+ + L-proline → 1-Pyrroline-5-carboxylate + 2 H+ + NADH  (cytosol)
   Genes: 411466.7.peg.1681
   Rhea 14108; KEGG R01248; MetaNetX MNXR102303

6. Proline Dehydrogenase (PROD2), EC 1.5.-.-, 1.5.99.8
   FAD + L-proline → 1-Pyrroline-5-carboxylate + FADH2 + H+  (cytosol)
   Genes: 411466.7.peg.1395
   KEGG R10507; MetaNetX MNXR103187

7. Proline dehydrogenase (trans-4-Hydroxy-L-proline) (PROD3), EC 1.5.99.8
   trans-4-hydroxy-L-proline + FAD ⇌ L-1-Pyrroline-3-hydroxy-5-carboxylate + FADH2 + H+  (cytosol)
   Genes: 411466.7.peg.1395
   MetaNetX MNXR85051

Genes: 411466.7.peg.1065, 411466.7.1373.peg, 411466.7.peg.791, 411466.7.peg.1681, 411466.7.peg.1395